Peptidoglycan biosynthesis in Pengzhenrongella frigida

Class: Cell wall biogenesis. Proteins placed by automatic annotation (unreviewed entries).

Member: D-alanine--D-alanine ligase (EC 6.3.2.4). Genes: ddl (EUA98_14635, A0A4Q5MXB6)
  2 D-alanine + ATP = D-alanyl-D-alanine + ADP + phosphate + H(+) [RHEA:11224]
Member: UDP-N-acetylmuramate dehydrogenase (EC 1.3.1.98). Genes: murB (EUA98_10535, A0A4Q5MZ14)
  UDP-N-acetyl-alpha-D-muramate + NADP(+) = UDP-N-acetyl-3-O-(1-carboxyvinyl)-alpha-D-glucosamine + NADPH + H(+) [RHEA:12248]
Member: glutamate racemase (EC 5.1.1.3). Genes: murI (EUA98_03800, A0A4Q5N4U1)
  L-glutamate = D-glutamate [RHEA:12813]
Member: UDP-N-acetylmuramoyl-L-alanine--D-glutamate ligase (EC 6.3.2.9). Genes: murD (EUA98_03230, A0A4Q5N6D8)
  UDP-N-acetyl-alpha-D-muramoyl-L-alanine + D-glutamate + ATP = UDP-N-acetyl-alpha-D-muramoyl-L-alanyl-D-glutamate + ADP + phosphate + H(+) [RHEA:16429]
Member: UDP-N-acetylglucosamine 1-carboxyvinyltransferase (EC 2.5.1.7). Genes: murA (EUA98_14655, A0A4Q5N150)
  phosphoenolpyruvate + UDP-N-acetyl-alpha-D-glucosamine = UDP-N-acetyl-3-O-(1-carboxyvinyl)-alpha-D-glucosamine + phosphate [RHEA:18681]
Member: UDP-N-acetylmuramate--L-alanine ligase (EC 6.3.2.8). Genes: murC (EUA98_03245, A0A4Q5N2W2)
  UDP-N-acetyl-alpha-D-muramate + L-alanine + ATP = UDP-N-acetyl-alpha-D-muramoyl-L-alanine + ADP + phosphate + H(+) [RHEA:23372]
Member: UDP-N-acetylmuramoyl-tripeptide--D-alanyl-D-alanine ligase (EC 6.3.2.10). Genes: murF (EUA98_03220, A0A4Q5N2Y4)
  D-alanyl-D-alanine + UDP-N-acetyl-alpha-D-muramoyl-L-alanyl-gamma-D-glutamyl-meso-2,6-diaminopimelate + ATP = UDP-N-acetyl-alpha-D-muramoyl-L-alanyl-gamma-D-glutamyl-meso-2,6-diaminopimeloyl-D-alanyl-D-alanine + ADP + phosphate + H(+) [RHEA:28374]
Member: phospho-N-acetylmuramoyl-pentapeptide-transferase (EC 2.7.8.13). Genes: mraY (EUA98_03225, A0A4Q5N310)
  UDP-N-acetyl-alpha-D-muramoyl-L-alanyl-gamma-D-glutamyl-meso-2,6-diaminopimeloyl-D-alanyl-D-alanine + di-trans,octa-cis-undecaprenyl phosphate = di-trans,octa-cis-undecaprenyl diphospho-N-acetyl-alpha-D-muramoyl-L-alanyl-D-glutamyl-meso-2,6-diaminopimeloyl-D-alanyl-D-alanine + UMP [RHEA:28386]
Member: undecaprenyldiphospho-muramoylpentapeptide beta-N-acetylglucosaminyltransferase (EC 2.4.1.227). Genes: murG (EUA98_03240, A0A4Q5N2T6)
  di-trans,octa-cis-undecaprenyl diphospho-N-acetyl-alpha-D-muramoyl-L-alanyl-D-glutamyl-meso-2,6-diaminopimeloyl-D-alanyl-D-alanine + UDP-N-acetyl-alpha-D-glucosamine = di-trans,octa-cis-undecaprenyl diphospho-[N-acetyl-alpha-D-glucosaminyl-(1->4)]-N-acetyl-alpha-D-muramoyl-L-alanyl-D-glutamyl-meso-2,6-diaminopimeloyl-D-alanyl-D-alanine + UDP + H(+) [RHEA:31227]
Other members. Genes: murE (EUA98_03215, A0A4V1ZHL7)
